Organism: Schrenkiella parvula
Source: MapMan bin assignment (PLAZA 5.0)

Subgroup 1 (5):
Sp2g19110, Sp4g15110, Sp5g23190, Sp6g17100, Sp7g24800

Activating E1 heterodimer (3):
Sp4g00630, Sp6g12760, Sp7g22920

E2 enzyme (2):
Sp5g01130, Sp5g04850

E3 ligase activities (3):
Sp5g16000, Sp6g22000, Sp3g13360

Chain-forming-ligase E4 enzyme (2):
Sp7g00460, Sp1g07530

MapMan bin: Protein homeostasis > ubiquitin-proteasome system > ubiquitin-fold protein conjugation > SUMO conjugation (sumoylation)
Identifier: 19.2.2.2
Parent bin: Protein homeostasis > ubiquitin-proteasome system > ubiquitin-fold protein conjugation
Child terms with annotated genes: Protein homeostasis > ubiquitin-proteasome system > ubiquitin-fold protein conjugation > SUMO conjugation (sumoylation) > ubiquitin-fold protein (SUMO) (5); Protein homeostasis > ubiquitin-proteasome system > ubiquitin-fold protein conjugation > SUMO conjugation (sumoylation) > SUMO activating E1 heterodimer (3); Protein homeostasis > ubiquitin-proteasome system > ubiquitin-fold protein conjugation > SUMO conjugation (sumoylation) > SUMO conjugation E2 enzyme (SCE1) (2); Protein homeostasis > ubiquitin-proteasome system > ubiquitin-fold protein conjugation > SUMO conjugation (sumoylation) > SUMO E3 ligase activities (3); Protein homeostasis > ubiquitin-proteasome system > ubiquitin-fold protein conjugation > SUMO conjugation (sumoylation) > SUMO chain-forming-ligase E4 enzyme (PIAL) (2)
